GDP-L-fucose biosynthesis via de novo pathway in Algoriphagus hitonicola

Class: Nucleotide-sugar biosynthesis. Proteins placed by automatic annotation (unreviewed entries).

Sub-pathway: GDP-L-fucose from GDP-alpha-D-mannose
Step 2 of 2: GDP-L-fucose synthase (EC 1.1.1.271). Genes: fcl (SAMN04487988_1226, A0A1I2XR47)
  GDP-beta-L-fucose + NADP(+) = GDP-4-dehydro-alpha-D-rhamnose + NADPH + H(+) [RHEA:18885]
